NAD Phosphorylation and Dephosphorylation (PW363129)

Organism: Helicobacter bilis ATCC 43879
Category: Metabolic
Propagated by homology from PW002081

Reactions among these elements:
1. Adenosine triphosphate + NAD => Adenosine diphosphate + NADP; catalysed by NAD kinase
2. NAD => NADP; catalysed by NAD kinase

Compounds and other labels in the diagram:
Adenosine diphosphate; Adenosine triphosphate; Hydrogen Ion; NAD; NADH; NADP; NADPH; Phosphate; Water

Description:
NAD kinase is required for converting NAD to NADP in various organisms such as groups of archaea, eubacteria and eukaryotes. For example, NAD kinase has shown its important role for the growth in Salmonella enterica and the importance in E.coli. NADP can be converted back to NAD via facilitation of alkaline phosphatase with water (hydroxylation).